# Aminobenzoate degradation - Petrotoga mobilis
KEGG pathway pmo00627
Organism: Petrotoga mobilis (Prokaryotes > Bacteria > Thermotogota > Petrotoga)
The steps and any description are KEGG's general ones. This genome's genes are matched to them by orthology.
Class: Metabolism > Xenobiotics biodegradation and metabolism

[Reactions]
  Benzoyl phosphate => Benzoate. Benzoyl phosphate + H2O <=> Benzoate + Orthophosphate (R01421, EC 3.6.1.7). Catalysed by acylphosphatase: Pmob_1206.
  Benzamide => Benzoate. Benzamide + H2O <=> Benzoate + Ammonia (R05590, EC 3.5.1.4). Catalysed by amidase: Pmob_0539.
  3-Hydroxy-5-oxohexanoate => 3-Hydroxy-5-oxohexanoyl-CoA. 3-Hydroxy-5-oxohexanoate + Acetyl-CoA <=> 3-Hydroxy-5-oxohexanoyl-CoA + Acetate (R07832, EC 2.8.3.8). Catalysed by acetate CoA/acetoacetate CoA-transferase alpha subunit: Pmob_1075; acetate CoA/acetoacetate CoA-transferase beta subunit: Pmob_1076.
